Organism: Sporisorium reilianum SRZ2. Proteins placed by automatic annotation (unreviewed entries).

Sub-pathway: dimethylallyl diphosphate from isopentenyl diphosphate
Step 1 of 1: isopentenyl-diphosphate Delta-isomerase (EC 5.3.3.2). Genes: sr15713 (E6ZRD8)
  isopentenyl diphosphate = dimethylallyl diphosphate [RHEA:23284]

Pathway: dimethylallyl diphosphate biosynthesis (isoprenoid biosynthesis) in Sporisorium reilianum SRZ2.
